Glycerolipid metabolism - Cellulomonas xiejunii
KEGG pathway cxie00561
Organism: Cellulomonas xiejunii (Prokaryotes > Bacteria > Actinomycetota > Cellulomonas)
Derived from the reference map by orthology, which does not show that the pathway is active here.
Class: Metabolism > Lipid metabolism

[Reactions]
  1-Acyl-sn-glycerol 3-phosphate => Phosphatidate. Phosphatidate + CoA <=> 1-Acyl-sn-glycerol 3-phosphate + Acyl-CoA (R02241, EC 2.3.1.51). Catalysed by 1-acyl-sn-glycerol-3-phosphate acyltransferase: NP048_09775, NP048_10490.
  sn-Glycerol 3-phosphate => Glycerol. sn-Glycerol 3-phosphate + H2O <=> Glycerol + Orthophosphate (R00841, EC 3.1.3.21). Catalysed by glycerol-1-phosphatase: NP048_08230.
  Glycerol => sn-Glycerol 3-phosphate. ATP + Glycerol <=> ADP + sn-Glycerol 3-phosphate (R00847, EC 2.7.1.30). Catalysed by glycerol kinase: glpK (NP048_03145).
  1,2-Diacyl-sn-glycerol => Phosphatidate. ATP + 1,2-Diacyl-sn-glycerol <=> ADP + Phosphatidate (R02240, EC 2.7.1.107). Catalysed by diacylglycerol kinase (ATP): NP048_09475.
  Digalactosyl-diacylglycerol => 1,2-Diacyl-3-beta-D-galactosyl-sn-glycerol. Digalactosyl-diacylglycerol + H2O <=> 1,2-Diacyl-3-beta-D-galactosyl-sn-glycerol + D-Galactose (R04470, EC 3.2.1.22). Catalysed by alpha-galactosidase: NP048_02565, NP048_05625.
  Glycerone => Glycerone phosphate. Phosphoenolpyruvate + Glycerone <=> Pyruvate + Glycerone phosphate (R01012, EC 2.7.1.121). Catalysed by phosphoenolpyruvate---glycerone phosphotransferase subunit DhaK: dhaK (NP048_07205); phosphoenolpyruvate---glycerone phosphotransferase subunit DhaL: dhaL (NP048_07210); phosphoenolpyruvate---glycerone phosphotransferase subunit DhaM: dhaM (NP048_07215).
  D-Glycerate => 2-Phospho-D-glycerate. D-Glycerate + ATP <=> 2-Phospho-D-glycerate + ADP (R08572, EC 2.7.1.165). Catalysed by glycerate 2-kinase: NP048_10585.
